A KEGG organism pathway
Organism: Desulfovibrio desulfuricans ATCC 27774 (Prokaryotes > Bacteria > Thermodesulfobacteriota > Desulfovibrio)
Projected from a reference pathway through KEGG orthologs, so not all of it need apply to this organism.

## Reaction sequence 1 (genes listed for only part of it)
1) Acetyl-CoA + Oxaloacetate <=> Citrate. Citrate + CoA <=> Acetyl-CoA + H2O + Oxaloacetate (R00351, EC 2.3.3.3). Catalysed by citrate (Re)-synthase: Ddes_0102.
2) Citrate <=> Isocitrate. Reaction R01325 then R01900 or R01324. No gene is listed for this step.
3) Isocitrate => 2-Oxoglutarate. Isocitrate + NADP+ <=> Oxalosuccinate + NADPH + H+ (R01899, EC 1.1.1.42). Catalysed by isocitrate dehydrogenase: Ddes_0101. Then: Oxalosuccinate <=> 2-Oxoglutarate + CO2 (R00268, EC 1.1.1.42). Catalysed by isocitrate dehydrogenase: Ddes_0101. Alternatively: Isocitrate + NADP+ <=> 2-Oxoglutarate + CO2 + NADPH + H+ (R00267, EC 1.1.1.42). Catalysed by isocitrate dehydrogenase: Ddes_0101.
4) 2-Oxoglutarate + Enzyme N6-(lipoyl)lysine => [Dihydrolipoyllysine-residue succinyltransferase] S-succinyldihydrolipoyllysine. Reaction R00621 then R03316 or R01700. No gene is listed for this step.
5) [Dihydrolipoyllysine-residue succinyltransferase] S-succinyldihydrolipoyllysine <=> Succinyl-CoA + Enzyme N6-(dihydrolipoyl)lysine. Reaction R02570. No gene is listed for this step.
6) Enzyme N6-(dihydrolipoyl)lysine <=> Enzyme N6-(lipoyl)lysine. Enzyme N6-(dihydrolipoyl)lysine + NAD+ <=> Enzyme N6-(lipoyl)lysine + NADH + H+ (R07618, EC 1.8.1.4). Catalysed by dihydrolipoyl dehydrogenase: Ddes_0151, Ddes_1416, Ddes_2347.
  Alternative to steps 4-5: 2-Oxoglutarate <=> Succinyl-CoA. 2 Reduced ferredoxin + Succinyl-CoA + CO2 + 2 H+ <=> 2 Oxidized ferredoxin + 2-Oxoglutarate + CoA (R01197, EC 1.2.7.11, 1.2.7.3). Catalysed by 2-oxoglutarate/2-oxoacid ferredoxin oxidoreductase subunit alpha: Ddes_0137; 2-oxoglutarate/2-oxoacid ferredoxin oxidoreductase subunit beta: Ddes_0136; 2-oxoglutarate ferredoxin oxidoreductase subunit delta: Ddes_0138; 2-oxoglutarate ferredoxin oxidoreductase subunit gamma: Ddes_0135.
7) Succinyl-CoA <=> Succinate. Reaction R00405 or R00432 or R00727 or R10343. No gene is listed for this step.
8) Succinate <=> Fumarate. Quinone + Succinate <=> Hydroquinone + Fumarate (R02164, EC 1.3.5.1). Catalysed by succinate dehydrogenase flavoprotein subunit: Ddes_1531; succinate dehydrogenase iron-sulfur subunit: Ddes_1532; succinate dehydrogenase subunit C: Ddes_1530.
9) Fumarate <=> (S)-Malate. (S)-Malate <=> Fumarate + H2O (R01082, EC 4.2.1.2). Catalysed by fumarate hydratase subunit alpha: Ddes_1528; fumarate hydratase subunit beta: Ddes_1529.
10) (S)-Malate => Oxaloacetate. Reaction R00342 or R00361. No gene is listed for this step.

## Further reactions
  Pyruvate <=> Acetyl-CoA. 2 Reduced ferredoxin + Acetyl-CoA + CO2 + 2 H+ <=> 2 Oxidized ferredoxin + Pyruvate + CoA (R01196, EC 1.2.7.1, 1.2.7.11). Catalysed by 2-oxoglutarate/2-oxoacid ferredoxin oxidoreductase subunit alpha: Ddes_0137; 2-oxoglutarate/2-oxoacid ferredoxin oxidoreductase subunit beta: Ddes_0136; pyruvate-ferredoxin/flavodoxin oxidoreductase: Ddes_0298.
  Pyruvate => Oxaloacetate. ATP + Pyruvate + HCO3- <=> ADP + Orthophosphate + Oxaloacetate (R00344, EC 6.4.1.1). Catalysed by pyruvate carboxylase: Ddes_1553.

## Compounds on the reference map, across all species
Pyruvate; Acetyl-CoA; 2-Oxoglutarate; Oxaloacetate; Succinate; Thiamin diphosphate; Phosphoenolpyruvate; Succinyl-CoA; Fumarate; (S)-Malate; Citrate; Isocitrate; cis-Aconitate; 2-(alpha-Hydroxyethyl)thiamine diphosphate; Oxalosuccinate; 3-Carboxy-1-hydroxypropyl-ThPP; Enzyme N6-(lipoyl)lysine; Enzyme N6-(dihydrolipoyl)lysine; [Dihydrolipoyllysine-residue succinyltransferase] S-succinyldihydrolipoyllysine; [Dihydrolipoyllysine-residue acetyltransferase] S-acetyldihydrolipoyllysine

Name of this pathway: Citrate cycle (TCA cycle) - Desulfovibrio desulfuricans ATCC 27774
KEGG pathway dds00020
Class: Metabolism > Carbohydrate metabolism

The citrate cycle (TCA cycle, Krebs cycle) is an important aerobic pathway for the final steps of the oxidation of carbohydrates and fatty acids. The cycle starts with acetyl-CoA, the activated form of acetate, derived from glycolysis and pyruvate oxidation for carbohydrates and from beta oxidation of fatty acids. The two-carbon acetyl group in acetyl-CoA is transferred to the four-carbon compound of oxaloacetate to form the six-carbon compound of citrate. In a series of reactions two carbons in citrate are oxidized to CO2 and the reaction pathway supplies NADH for use in the oxidative phosphorylation and other metabolic processes. The pathway also supplies important precursor metabolites including 2-oxoglutarate. At the end of the cycle the remaining four-carbon part is transformed back to oxaloacetate. According to the genome sequence data, many organisms seem to lack genes for the full cycle, but contain genes for specific segments.

## Modules complete in this genome
  Pyruvate oxidation, pyruvate => acetyl-CoA (M00307)

## Related pathways
  Glycolysis / Gluconeogenesis; Ascorbate and aldarate metabolism; Fatty acid biosynthesis; Fatty acid degradation; Oxidative phosphorylation; Arginine biosynthesis; Alanine, aspartate and glutamate metabolism; Valine, leucine and isoleucine degradation; Tyrosine metabolism; D-Amino acid metabolism; Glyoxylate and dicarboxylate metabolism
